Pathway: Cysteine and methionine metabolism - Cyanobium gracile
KEGG pathway cgc00270
Organism: Cyanobium gracile (Prokaryotes > Bacteria > Cyanobacteriota > Cyanobium)
Projected from a reference pathway through KEGG orthologs, so not all of it need apply to this organism.
Class: Metabolism > Amino acid metabolism

Cysteine biosynthesis, serine => cysteine (module M00021, complete in this genome):
1. L-Serine <=> O-Acetyl-L-serine. L-Serine + Acetyl-CoA <=> O-Acetyl-L-serine + CoA (R00586, EC 2.3.1.30). Catalysed by serine O-acetyltransferase: Cyagr_1035, Cyagr_2247.
2. O-Acetyl-L-serine + Hydrogen sulfide => L-Cysteine. O-Acetyl-L-serine + Hydrogen sulfide <=> L-Cysteine + Acetate (R00897, EC 2.5.1.47). Catalysed by cysteine synthase: Cyagr_1037, Cyagr_1045, Cyagr_2211.

Methionine biosynthesis, aspartate => homoserine => methionine (module M00017, partly present):
1. L-Aspartate => 4-Phospho-L-aspartate. ATP + L-Aspartate <=> ADP + 4-Phospho-L-aspartate (R00480, EC 2.7.2.4). Catalysed by aspartate kinase: Cyagr_2280.
2. 4-Phospho-L-aspartate => L-Aspartate 4-semialdehyde. L-Aspartate 4-semialdehyde + Orthophosphate + NADP+ <=> 4-Phospho-L-aspartate + NADPH + H+ (R02291, EC 1.2.1.11). Catalysed by aspartate-semialdehyde dehydrogenase: Cyagr_2292.
3. L-Aspartate 4-semialdehyde <=> L-Homoserine. L-Homoserine + NAD+ <=> L-Aspartate 4-semialdehyde + NADH + H+ (R01773, EC 1.1.1.3). Catalysed by homoserine dehydrogenase: Cyagr_3271. Alternatively: L-Homoserine + NADP+ <=> L-Aspartate 4-semialdehyde + NADPH + H+ (R01775, EC 1.1.1.3). Catalysed by homoserine dehydrogenase: Cyagr_3271.
4. L-Homoserine <=> O-Succinyl-L-homoserine. Succinyl-CoA + L-Homoserine <=> CoA + O-Succinyl-L-homoserine (R01777, EC 2.3.1.46). Catalysed by homoserine O-acetyltransferase/O-succinyltransferase: Cyagr_1004, Cyagr_1076.
5. O-Succinyl-L-homoserine => L-Cystathionine. Reaction R03260. No gene is listed for this step.
6. From the product of step 3: L-Homoserine => O-Phospho-L-homoserine. ATP + L-Homoserine <=> ADP + O-Phospho-L-homoserine (R01771, EC 2.7.1.39). Catalysed by homoserine kinase: Cyagr_0392.
7. O-Phospho-L-homoserine => L-Cystathionine. Reaction R13363. No gene is listed for this step.
8. L-Cystathionine => L-Homocysteine. Reaction R01286. No gene is listed for this step.
9. L-Homocysteine => L-Methionine. 5-Methyltetrahydrofolate + L-Homocysteine <=> Tetrahydrofolate + L-Methionine (R00946, EC 2.1.1.13). Catalysed by 5-methyltetrahydrofolate--homocysteine methyltransferase: Cyagr_0565.

Methionine degradation (module M00035, partly present):
1. L-Methionine => S-Adenosyl-L-methionine. Orthophosphate + Diphosphate + S-Adenosyl-L-methionine <=> ATP + L-Methionine + H2O (R00177, EC 2.5.1.6). Catalysed by S-adenosylmethionine synthetase: Cyagr_1627.
2. S-Adenosyl-L-methionine => S-Adenosyl-L-homocysteine. Reaction R04858. No gene is listed for this step.
3. S-Adenosyl-L-homocysteine => L-Homocysteine. S-Adenosyl-L-homocysteine + H2O <=> Adenosine + L-Homocysteine (R00192, EC 3.13.2.1). Catalysed by adenosylhomocysteinase: Cyagr_2229.
4. L-Serine + L-Homocysteine => L-Cystathionine. Reaction R01290. No gene is listed for this step.

Further reactions:
- S-Adenosyl-L-methionine => S-Adenosylmethioninamine. S-Adenosyl-L-methionine + H+ <=> S-Adenosylmethioninamine + CO2 (R00178, EC 4.1.1.50). Catalysed by S-adenosylmethionine decarboxylase: Cyagr_1670.
- S-Adenosylmethioninamine => 5'-Methylthioadenosine. S-Adenosylmethioninamine + Putrescine <=> 5'-Methylthioadenosine + Spermidine (R01920, EC 2.5.1.16). Catalysed by spermidine synthase: Cyagr_0660, Cyagr_2519.
- 5'-Methylthioadenosine => S-Methyl-5-thio-D-ribose 1-phosphate. 5'-Methylthioadenosine + Orthophosphate <=> Adenine + S-Methyl-5-thio-D-ribose 1-phosphate (R01402, EC 2.4.2.28). Catalysed by 5'-methylthioadenosine phosphorylase: Cyagr_0600; purine-nucleoside/S-methyl-5'-thioadenosine phosphorylase / adenosine deaminase: Cyagr_0043.
- S-Methyl-5-thio-D-ribose 1-phosphate <=> S-Methyl-5-thio-D-ribulose 1-phosphate (R04420, EC 5.3.1.23). Catalysed by methylthioribose-1-phosphate isomerase: Cyagr_1514.
- 1,2-Dihydroxy-5-(methylthio)pent-1-en-3-one => 4-Methylthio-2-oxobutanoic acid. 1,2-Dihydroxy-5-(methylthio)pent-1-en-3-one + Oxygen <=> 4-Methylthio-2-oxobutanoic acid + Formate (R07364, EC 1.13.11.54). Catalysed by 1,2-dihydroxy-3-keto-5-methylthiopentene dioxygenase: Cyagr_2989.
- Methanethiol => L-Methionine. O-Acetyl-L-homoserine + Methanethiol <=> L-Methionine + Acetate (R00651, EC 2.5.1.49). Catalysed by O-acetylhomoserine (thiol)-lyase: Cyagr_1030.
- 1,2-Dihydroxy-5-(methylthio)pent-1-en-3-one => 3-(Methylthio)propanoate. 1,2-Dihydroxy-5-(methylthio)pent-1-en-3-one + Oxygen <=> 3-(Methylthio)propanoate + Formate + CO (R07363, EC 1.13.11.53). Catalysed by 1,2-dihydroxy-3-keto-5-methylthiopentene dioxygenase: Cyagr_2989.
- L-Aspartate 4-semialdehyde => L-Homocysteine. Hydrogen sulfide + L-Aspartate 4-semialdehyde + 2 Reduced ferredoxin + 2 H+ <=> L-Homocysteine + H2O + 2 Oxidized ferredoxin (R12505, EC 2.8.1.16). Catalysed by L-aspartate semialdehyde sulfurtransferase: Cyagr_3295; L-aspartate semialdehyde sulfurtransferase ferredoxin: Cyagr_2013.
- L-Homoserine => O-Acetyl-L-homoserine. Acetyl-CoA + L-Homoserine <=> CoA + O-Acetyl-L-homoserine (R01776, EC 2.3.1.31). Catalysed by homoserine O-acetyltransferase/O-succinyltransferase: Cyagr_1004, Cyagr_1076.
- O-Acetyl-L-homoserine => L-Homocysteine. O-Acetyl-L-homoserine + Hydrogen sulfide <=> L-Homocysteine + Acetate (R01287, EC 2.5.1.49). Catalysed by O-acetylhomoserine (thiol)-lyase: Cyagr_1030.
- O-Acetyl-L-homoserine => L-Homocysteine. O-Acetyl-L-homoserine + Thiosulfate + Thioredoxin + H+ <=> L-Homocysteine + Sulfite + Thioredoxin disulfide + Acetate (R02026). Catalysed by O-acetylhomoserine (thiol)-lyase: Cyagr_1030.
- 2-Oxobutanoate <=> (S)-2-Aminobutanoate. (S)-2-Aminobutanoate + 2-Oxoglutarate <=> 2-Oxobutanoate + L-Glutamate (R10991, EC 2.6.1.42). Catalysed by branched-chain amino acid aminotransferase: Cyagr_0566.
- 3-Sulfino-L-alanine => 3-Sulfinylpyruvate. 3-Sulfino-L-alanine + 2-Oxoglutarate <=> 3-Sulfinylpyruvate + L-Glutamate (R02619, EC 2.6.1.1). Catalysed by aspartate aminotransferase: Cyagr_0685.
- Mercaptopyruvate => 3-Mercaptolactate. 3-Mercaptolactate + NAD+ <=> Mercaptopyruvate + NADH + H+ (R03104, EC 1.1.1.27). Catalysed by L-lactate dehydrogenase: Cyagr_1028.
- Mercaptopyruvate => Pyruvate. Mercaptopyruvate + Thioredoxin <=> Hydrogen sulfide + Pyruvate + Thioredoxin disulfide (R03105, EC 2.8.1.2). Catalysed by thiosulfate/3-mercaptopyruvate sulfurtransferase: Cyagr_1511.
- L-Cysteine <=> Mercaptopyruvate. L-Cysteine + 2-Oxoglutarate <=> Mercaptopyruvate + Glutamate (R00896, EC 2.6.1.1). Catalysed by aspartate aminotransferase: Cyagr_0685.
- L-Cysteate <=> 3-Sulfopyruvate. L-Cysteate + 2-Oxoglutarate <=> 3-Sulfopyruvate + L-Glutamate (R02433, EC 2.6.1.1). Catalysed by aspartate aminotransferase: Cyagr_0685.
- 3-Phosphonooxypyruvate <=> 3-Phospho-D-glycerate. 3-Phospho-D-glycerate + NAD+ <=> 3-Phosphonooxypyruvate + NADH + H+ (R01513, EC 1.1.1.95). Catalysed by D-3-phosphoglycerate dehydrogenase / 2-oxoglutarate reductase: Cyagr_3137.
- O-Phospho-L-serine => L-Cysteine. O-Phospho-L-serine + Hydrogen sulfide <=> L-Cysteine + Orthophosphate (R07274, EC 2.5.1.47). Catalysed by cysteine synthase: Cyagr_1037, Cyagr_1045, Cyagr_2211.

Modules complete in this genome:
- Cysteine biosynthesis, serine => cysteine (M00021)
